A KEGG organism pathway
Organism: Marasmius oreades (fairy-ring mushroom) (Eukaryotes > Fungi > Basidiomycetes > Agaricomycetes)
Projected from a reference pathway through KEGG orthologs, so not all of it need apply to this organism.

Reaction sequence 1:
Step 1: Sulfate <=> Adenylyl sulfate. ATP + Sulfate <=> Diphosphate + Adenylyl sulfate (R00529, EC 2.7.7.4). Catalysed by sulfate adenylyltransferase: MET3 (66069766).
Step 2: Adenylyl sulfate => 3'-Phosphoadenylyl sulfate. ATP + Adenylyl sulfate <=> ADP + 3'-Phosphoadenylyl sulfate (R00509, EC 2.7.1.25). Catalysed by adenylylsulfate kinase: MET14 (66079011).
Step 3: 3'-Phosphoadenylyl sulfate => Sulfite. Thioredoxin + 3'-Phosphoadenylyl sulfate <=> Thioredoxin disulfide + Sulfite + Adenosine 3',5'-bisphosphate (R02021, EC 1.8.4.8). Catalysed by phosphoadenosine phosphosulfate reductase: E1B28_004727 (66073803).
Step 4: Sulfite <=> Hydrogen sulfide. Hydrogen sulfide + 3 NADP+ + 3 H2O <=> Sulfite + 3 NADPH + 3 H+ (R00858, EC 1.8.1.2). Catalysed by sulfite reductase (NADPH) flavoprotein alpha-component: E1B28_004490 (66073566); sulfite reductase (NADPH) hemoprotein beta-component: E1B28_007453 (66076529).

Further reactions:
O-Acetyl-L-serine + Hydrogen sulfide => L-Cysteine. O-Acetyl-L-serine + Hydrogen sulfide <=> L-Cysteine + Acetate (R00897, EC 2.5.1.47). Catalysed by cysteine synthase: E1B28_000775 (66069851), E1B28_011129 (66080204); O-acetylhomoserine/O-acetylserine sulfhydrylase: E1B28_003195 (66072271).
Sulfate <=> Adenylyl sulfate. ADP + Sulfate <=> Orthophosphate + Adenylyl sulfate (R00530, EC 2.7.7.5). Catalysed by sulfate adenylyltransferase (ADP) / ATP adenylyltransferase: E1B28_000707 (66069783).
3'-Phosphoadenylyl sulfate => Adenylyl sulfate. 3'-Phosphoadenylyl sulfate + H2O <=> Adenylyl sulfate + Orthophosphate (R00508, EC 3.1.3.7). Catalysed by 3'(2'), 5'-bisphosphate nucleotidase: E1B28_013292 (66082367).
Sulfite => Sulfate. Sulfite + Oxygen + H2O <=> Sulfate + Hydrogen peroxide (R00533, EC 1.8.3.1). Catalysed by sulfite oxidase: E1B28_011335 (66080410), E1B28_012073 (66081148).
O-Succinyl-L-homoserine + Hydrogen sulfide => Succinate + L-Homocysteine. O-Succinyl-L-homoserine + Hydrogen sulfide <=> L-Homocysteine + Succinate (R01288, EC 2.5.1.48). Catalysed by cystathionine gamma-synthase: E1B28_005197 (66074273), E1B28_006175 (66075251).
Hydrogen sulfide => S-Sulfanylglutathione. Hydrogen sulfide + Glutathione + Quinone <=> S-Sulfanylglutathione + Hydroquinone (R11929, EC 1.8.5.8). Catalysed by eukaryotic sulfide quinone oxidoreductase: E1B28_008780 (66077856).
Thiosulfate => Sulfite. Thiosulfate + Cyanide ion <=> Sulfite + Thiocyanate (R01931, EC 2.8.1.1). Catalysed by thiosulfate/3-mercaptopyruvate sulfurtransferase: E1B28_001307 (66070383), E1B28_013475 (66082550).
L-Homoserine => O-Succinyl-L-homoserine. Succinyl-CoA + L-Homoserine <=> CoA + O-Succinyl-L-homoserine (R01777, EC 2.3.1.46). Catalysed by homoserine O-acetyltransferase/O-succinyltransferase: E1B28_007283 (66076359).

Name of this pathway: Sulfur metabolism - Marasmius oreades (fairy-ring mushroom)
KEGG pathway more00920
Class: Metabolism > Energy metabolism

Sulfur is an essential element for life and the metabolism of organic sulfur compounds plays an important role in the global sulfur cycle. Sulfur occurs in various oxidation states ranging from +6 in sulfate to -2 in sulfide (H2S). Sulfate reduction can occur in both an energy consuming assimilatory pathway and an energy producing dissimilatory pathway. The assimilatory pathway, which is found in a wide range of organisms, produces reduced sulfur compounds for the biosynthesis of S-containing amino acids and does not lead to direct excretion of sulfide. In the dissimilatory pathway, which is restricted to obligatory anaerobic bacterial and archaeal lineages, sulfate (or sulfur) is the terminal electron acceptor of the respiratory chain producing large quantities of inorganic sulfide. Both pathways start from the activation of sulfate by reaction with ATP to form adenylyl sulfate (APS). In the assimilatory pathway APS is converted to 3'-phosphoadenylyl sulfate (PAPS) and then reduced to sulfite, and sulfite is further reduced to sulfide by the assimilatory sulfite reductase. In the dissimilatory pathway APS is directly reduced to sulfite, and sulfite is further reduced to sulfide by the dissimilatory sulfite reductase. The capacity for oxidation of sulfur is quite widespread among bacteria and archaea, comprising phototrophs and chemolithoautotrophs. The SOX (sulfur-oxidation) system is a well-known sulfur oxidation pathway and is found in both photosynthetic and non-photosynthetic sulfur-oxidizing bacteria. Green sulfur bacteria and purple sulfur bacteria carry out anoxygenic photosynthesis with reduced sulfur compounds such as sulfide and elemental sulfur, as well as thiosulfate (in some species with the SOX system), as the electron donor for photoautotrophic growth. In some chemolithoautotrophic sulfur oxidizers (such as Thiobacillus denitrificans), it has been suggested that dissimilatory sulfur reduction enzymes operate in the reverse direction, forming a sulfur oxidation pathway from sulfite to APS and then to sulfate.

Modules complete in this genome:
Assimilatory sulfate reduction, sulfate => H2S (M00176)
